Cell Envelope Biosynthesis in Paenibacillus odorifer DSM 15391
Subsystem of EMBL GEMs Paenibacillus odorifer DSM 15391, a genome-scale metabolic model of Paenibacillus odorifer DSM 15391. It holds 113 reactions and 51 genes.
The model file names no subsystems; reactions are grouped by the subsystem or pathway that their identifiers have in BiGG, VMH, KEGG or MetaCyc, so a group may be only a fragment of its pathway.

reaction | equation | compartment | EC | gene rule | PMID
3-oxoacyl-[acyl-carrier-protein] reductase (n-C4:0) | Acetoacetyl-ACP + H+ + NADPH <=> (3R)-3-Hydroxyacyl-[acyl-carrier protein] + NADP+ | cytosol | 1.1.1.100 | PODO_RS24855 [WP_036679791_1] or ymfI [WP_036688412_1] or PODO_RS10245 [WP_036689358_1] or PODO_RS10440 [WP_038569926_1] or PODO_RS21625 [WP_038572625_1] or PODO_RS29055 [WP_038573840_1] | -
3-hydroxyacyl-[acyl-carrier-protein] dehydratase (n-C4:0) | (3R)-3-Hydroxyacyl-[acyl-carrier protein] => But-2-enoyl-[acyl-carrier protein] + H2O | cytosol | 4.2.1.58 | - | -
Enoyl-[acyl-carrier-protein] reductase (NADH) (n-C4:0) | But-2-enoyl-[acyl-carrier protein] + H+ + NADH => Butyryl-ACP (n-C4:0ACP) + NAD+ | cytosol | 2.3.1.- | PODO_RS05940 [WP_038574185_1] | -
3-oxoacyl-[acyl-carrier-protein] synthase (n-C6:0) | Butyryl-ACP (n-C4:0ACP) + H+ + Malonyl-[acyl-carrier protein] => 3-Oxohexanoyl-[acyl-carrier protein] + Acyl carrier protein + CO2 | cytosol | 2.3.1.86 | WP_036686488.1 or PODO_RS26180 [WP_038573358_1] or fabF [WP_076101782_1] | -
3-oxoacyl-[acyl-carrier-protein] reductase (n-C6:0) | 3-Oxohexanoyl-[acyl-carrier protein] + H+ + NADPH <=> (R)-3-Hydroxyhexanoyl-[acyl-carrier protein] + NADP+ | cytosol | 2.3.1.86 | PODO_RS24855 [WP_036679791_1] or ymfI [WP_036688412_1] or PODO_RS10245 [WP_036689358_1] or PODO_RS10440 [WP_038569926_1] or PODO_RS21625 [WP_038572625_1] or PODO_RS29055 [WP_038573840_1] | -
3-hydroxyacyl-[acyl-carrier-protein] dehydratase (n-C6:0) | (R)-3-Hydroxyhexanoyl-[acyl-carrier protein] => H2O + Trans-Hex-2-enoyl-[acyl-carrier protein] | cytosol | 4.2.1.59 | - | -
Enoyl-[acyl-carrier-protein] reductase (NADH) (n-C6:0) | H+ + NADH + Trans-Hex-2-enoyl-[acyl-carrier protein] => Hexanoyl-ACP (n-C6:0ACP) + NAD+ | cytosol | 2.3.1.- | PODO_RS05940 [WP_038574185_1] | -
3-oxoacyl-[acyl-carrier-protein] synthase (n-C8:0) | H+ + Hexanoyl-ACP (n-C6:0ACP) + Malonyl-[acyl-carrier protein] => 3-Oxooctanoyl-[acyl-carrier protein] + Acyl carrier protein + CO2 | cytosol | 2.3.1.86 | WP_036686488.1 or PODO_RS26180 [WP_038573358_1] or fabF [WP_076101782_1] | -
3-oxoacyl-[acyl-carrier-protein] reductase (n-C8:0) | 3-Oxooctanoyl-[acyl-carrier protein] + H+ + NADPH <=> (R)-3-Hydroxyoctanoyl-[acyl-carrier protein] + NADP+ | cytosol | 2.3.1.86 | PODO_RS24855 [WP_036679791_1] or ymfI [WP_036688412_1] or PODO_RS10245 [WP_036689358_1] or PODO_RS10440 [WP_038569926_1] or PODO_RS21625 [WP_038572625_1] or PODO_RS29055 [WP_038573840_1] | -
3-hydroxyacyl-[acyl-carrier-protein] dehydratase (n-C8:0) | (R)-3-Hydroxyoctanoyl-[acyl-carrier protein] => H2O + Trans-Oct-2-enoyl-[acyl-carrier protein] | cytosol | 4.2.1.59 | - | -
Enoyl-[acyl-carrier-protein] reductase (NADH) (n-C8:0) | H+ + NADH + Trans-Oct-2-enoyl-[acyl-carrier protein] => NAD+ + Octanoyl-ACP (n-C8:0ACP) | cytosol | 2.3.1.- | PODO_RS05940 [WP_038574185_1] | -
3-oxoacyl-[acyl-carrier-protein] synthase (n-C10:0) | H+ + Malonyl-[acyl-carrier protein] + Octanoyl-ACP (n-C8:0ACP) => 3-Oxodecanoyl-[acyl-carrier protein] + Acyl carrier protein + CO2 | cytosol | 2.3.1.86 | WP_036686488.1 or PODO_RS26180 [WP_038573358_1] or fabF [WP_076101782_1] | -
3-oxoacyl-[acyl-carrier-protein] reductase (n-C10:0) | 3-Oxodecanoyl-[acyl-carrier protein] + H+ + NADPH <=> (R)-3-Hydroxydecanoyl-[acyl-carrier protein] + NADP+ | cytosol | 2.3.1.86 | PODO_RS24855 [WP_036679791_1] or ymfI [WP_036688412_1] or PODO_RS10245 [WP_036689358_1] or PODO_RS10440 [WP_038569926_1] or PODO_RS21625 [WP_038572625_1] or PODO_RS29055 [WP_038573840_1] | -
3-hydroxyacyl-[acyl-carrier-protein] dehydratase (n-C10:0) | (R)-3-Hydroxydecanoyl-[acyl-carrier protein] => H2O + Trans-Dec-2-enoyl-[acyl-carrier protein] | cytosol | 4.2.1.59 | - | -
Enoyl-[acyl-carrier-protein] reductase (NADH) (n-C10:0) | H+ + NADH + Trans-Dec-2-enoyl-[acyl-carrier protein] => Decanoyl-ACP (n-C10:0ACP) + NAD+ | cytosol | 2.3.1.- | PODO_RS05940 [WP_038574185_1] | -
3-oxoacyl-[acyl-carrier-protein] synthase (n-C12:0) | Decanoyl-ACP (n-C10:0ACP) + H+ + Malonyl-[acyl-carrier protein] => 3-Oxododecanoyl-[acyl-carrier protein] + Acyl carrier protein + CO2 | cytosol | 2.3.1.86 | WP_036686488.1 or PODO_RS26180 [WP_038573358_1] or fabF [WP_076101782_1] | -
3-oxoacyl-[acyl-carrier-protein] reductase (n-C12:0) | 3-Oxododecanoyl-[acyl-carrier protein] + H+ + NADPH <=> (R)-3-Hydroxydodecanoyl-[acyl-carrier protein] + NADP+ | cytosol | 2.3.1.86 | PODO_RS24855 [WP_036679791_1] or ymfI [WP_036688412_1] or PODO_RS10245 [WP_036689358_1] or PODO_RS10440 [WP_038569926_1] or PODO_RS21625 [WP_038572625_1] or PODO_RS29055 [WP_038573840_1] | -
3-hydroxyacyl-[acyl-carrier-protein] dehydratase (n-C12:0) | (R)-3-Hydroxydodecanoyl-[acyl-carrier protein] => H2O + Trans-Dodec-2-enoyl-[acyl-carrier protein] | cytosol | 4.2.1.59 | - | -
Enoyl-[acyl-carrier-protein] reductase (NADH) (n-C12:0) | H+ + NADH + Trans-Dodec-2-enoyl-[acyl-carrier protein] => Dodecanoyl-ACP (n-C12:0ACP) + NAD+ | cytosol | 2.3.1.- | PODO_RS05940 [WP_038574185_1] | -
3-oxoacyl-[acyl-carrier-protein] synthase (n-C14:0) | Dodecanoyl-ACP (n-C12:0ACP) + H+ + Malonyl-[acyl-carrier protein] => 3-Oxotetradecanoyl-[acyl-carrier protein] + Acyl carrier protein + CO2 | cytosol | 2.3.1.86 | WP_036686488.1 or PODO_RS26180 [WP_038573358_1] or fabF [WP_076101782_1] | -
3-oxoacyl-[acyl-carrier-protein] reductase (n-C14:0) | 3-Oxotetradecanoyl-[acyl-carrier protein] + H+ + NADPH <=> (R)-3-Hydroxytetradecanoyl-[acyl-carrier protein] + NADP+ | cytosol | 2.3.1.86 | PODO_RS24855 [WP_036679791_1] or ymfI [WP_036688412_1] or PODO_RS10245 [WP_036689358_1] or PODO_RS10440 [WP_038569926_1] or PODO_RS21625 [WP_038572625_1] or PODO_RS29055 [WP_038573840_1] | -
3-hydroxyacyl-[acyl-carrier-protein] dehydratase (n-C14:0) | (R)-3-Hydroxytetradecanoyl-[acyl-carrier protein] => H2O + Trans-Tetradec-2-enoyl-[acyl-carrier protein] | cytosol | 4.2.1.59 | - | -
Enoyl-[acyl-carrier-protein] reductase (NADH) (n-C14:0) | H+ + NADH + Trans-Tetradec-2-enoyl-[acyl-carrier protein] => Myristoyl-ACP (n-C14:0ACP) + NAD+ | cytosol | 2.3.1.- | PODO_RS05940 [WP_038574185_1] | -
3-oxoacyl-[acyl-carrier-protein] synthase (n-C16:0) | H+ + Malonyl-[acyl-carrier protein] + Myristoyl-ACP (n-C14:0ACP) => 3-Oxohexadecanoyl-[acyl-carrier protein] + Acyl carrier protein + CO2 | cytosol | 2.3.1.86 | WP_036686488.1 or PODO_RS26180 [WP_038573358_1] or fabF [WP_076101782_1] | -
3-oxoacyl-[acyl-carrier-protein] reductase (n-C16:0) | 3-Oxohexadecanoyl-[acyl-carrier protein] + H+ + NADPH <=> R-3-hydroxypalmitoyl-[acyl-carrier protein] + NADP+ | cytosol | 2.3.1.86 | PODO_RS24855 [WP_036679791_1] or ymfI [WP_036688412_1] or PODO_RS10245 [WP_036689358_1] or PODO_RS10440 [WP_038569926_1] or PODO_RS21625 [WP_038572625_1] or PODO_RS29055 [WP_038573840_1] | -
3-hydroxyacyl-[acyl-carrier-protein] dehydratase (n-C16:0) | R-3-hydroxypalmitoyl-[acyl-carrier protein] => H2O + Trans-Hexadec-2-enoyl-[acyl-carrier protein] | cytosol | 4.2.1.59 | - | -
Enoyl-[acyl-carrier-protein] reductase (NADH) (n-C16:0) | H+ + NADH + Trans-Hexadec-2-enoyl-[acyl-carrier protein] => NAD+ + Palmitoyl-ACP (n-C16:0ACP) | cytosol | 1.3.1.9 | PODO_RS05940 [WP_038574185_1] | -
3-oxoacyl-[acyl-carrier-protein] synthase (n-C18:0) | H+ + Malonyl-[acyl-carrier protein] + Palmitoyl-ACP (n-C16:0ACP) => 3-Oxooctadecanoyl-[acyl-carrier protein] + Acyl carrier protein + CO2 | cytosol | 2.3.1.41 | WP_036686488.1 or PODO_RS26180 [WP_038573358_1] or fabF [WP_076101782_1] | -
3-oxoacyl-[acyl-carrier-protein] reductase (n-C18:0) | 3-Oxooctadecanoyl-[acyl-carrier protein] + H+ + NADPH <=> (R)-3-Hydroxyoctadecanoyl-[acyl-carrier protein] + NADP+ | cytosol | 1.1.1.100 | PODO_RS24855 [WP_036679791_1] or ymfI [WP_036688412_1] or PODO_RS10245 [WP_036689358_1] or PODO_RS10440 [WP_038569926_1] or PODO_RS21625 [WP_038572625_1] or PODO_RS29055 [WP_038573840_1] | -
3-hydroxyacyl-[acyl-carrier-protein] dehydratase (n-C18:0) | (R)-3-Hydroxyoctadecanoyl-[acyl-carrier protein] => H2O + Trans-octadec-2-enoyl-[acyl-carrier protein] | cytosol | 4.2.1.61 | - | -
Enoyl-[acyl-carrier-protein] reductase (NADH) (n-C18:0) | H+ + NADH + Trans-octadec-2-enoyl-[acyl-carrier protein] => NAD+ + Octadecanoyl-ACP (n-C18:0ACP) | cytosol | 1.3.1.9 | PODO_RS05940 [WP_038574185_1] | -
Acyl-[acyl-carrier-protein] synthetase (n-C14:0) | Acyl carrier protein + ATP + Tetradecanoate (n-C14:0) => AMP + Myristoyl-ACP (n-C14:0ACP) + Diphosphate | cytosol | 6.2.1.20 | PODO_RS02895 [WP_051490936_1] | -
Acyl-[acyl-carrier-protein] synthetase  (n-C14:1) | Acyl carrier protein + ATP + Tetradecenoate (n-C14:1) => AMP + Diphosphate + Cis-tetradec-7-enoyl-[acyl-carrier protein] (n-C14:1) | cytosol | 6.2.1.20 | PODO_RS02895 [WP_051490936_1] | -
3-oxoacyl-[acyl-carrier-protein] synthase (n-C16:1) | H+ + Malonyl-[acyl-carrier protein] + Cis-tetradec-7-enoyl-[acyl-carrier protein] (n-C14:1) => 3-oxo-cis-palm-9-eoyl-[acyl-carrier protein] + Acyl carrier protein + CO2 | cytosol | 2.3.1.41 | WP_036686488.1 or PODO_RS26180 [WP_038573358_1] or fabF [WP_076101782_1] | -
3-oxoacyl-[acyl-carrier-protein] reductase (n-C16:1) | 3-oxo-cis-palm-9-eoyl-[acyl-carrier protein] + H+ + NADPH => (R)-3-hydroxy-cis-palm-9-eoyl-[acyl-carrier protein] + NADP+ | cytosol | 1.1.1.100 | PODO_RS24855 [WP_036679791_1] or ymfI [WP_036688412_1] or PODO_RS10245 [WP_036689358_1] or PODO_RS10440 [WP_038569926_1] or PODO_RS21625 [WP_038572625_1] or PODO_RS29055 [WP_038573840_1] | -
3-hydroxyacyl-[acyl-carrier-protein] dehydratase (n-C16:1) | (R)-3-hydroxy-cis-palm-9-eoyl-[acyl-carrier protein] => H2O + Trans-3-cis-9-palmitoleoyl-[acyl-carrier protein] | cytosol | 4.2.1.61 | - | -
Enoyl-[acyl-carrier-protein] reductase (NADH) (n-C16:1) | H+ + NADH + Trans-3-cis-9-palmitoleoyl-[acyl-carrier protein] => Cis-hexadec-9-enoyl-[acyl-carrier protein] (n-C16:1) + NAD+ | cytosol | 1.3.1.9 | PODO_RS05940 [WP_038574185_1] | -
3-oxoacyl-[acyl-carrier-protein] synthase (n-C18:1) | H+ + Cis-hexadec-9-enoyl-[acyl-carrier protein] (n-C16:1) + Malonyl-[acyl-carrier protein] => 3-oxo-cis-vacc-11-enoyl-[acyl-carrier protein] + Acyl carrier protein + CO2 | cytosol | 2.3.1.179 | WP_036686488.1 or PODO_RS26180 [WP_038573358_1] or fabF [WP_076101782_1] | -
3-oxoacyl-[acyl-carrier-protein] reductase (n-C18:1) | 3-oxo-cis-vacc-11-enoyl-[acyl-carrier protein] + H+ + NADPH => (R)-3-hydroxy-cis-vacc-11-enoyl-[acyl-carrier protein] + NADP+ | cytosol | 1.1.1.100 | PODO_RS24855 [WP_036679791_1] or ymfI [WP_036688412_1] or PODO_RS10245 [WP_036689358_1] or PODO_RS10440 [WP_038569926_1] or PODO_RS21625 [WP_038572625_1] or PODO_RS29055 [WP_038573840_1] | -
3-hydroxyacyl-[acyl-carrier-protein] dehydratase (n-C18:1) | (R)-3-hydroxy-cis-vacc-11-enoyl-[acyl-carrier protein] => H2O + Trans-3-cis-11-vacceoyl-[acyl-carrier protein] | cytosol | 4.2.1.61 | - | -
Enoyl-[acyl-carrier-protein] reductase (NADH) (n-C18:1) | H+ + NADH + Trans-3-cis-11-vacceoyl-[acyl-carrier protein] => NAD+ + Cis-octadec-11-enoyl-[acyl-carrier protein] (n-C18:1) | cytosol | 1.3.1.9 | PODO_RS05940 [WP_038574185_1] | -
Acyl-[acyl-carrier-protein] synthetase  (n-C16:0) | Acyl carrier protein + ATP + Hexadecanoate (n-C16:0) => AMP + Palmitoyl-ACP (n-C16:0ACP) + Diphosphate | cytosol | 6.2.1.20 | PODO_RS02895 [WP_051490936_1] | -
Acyl-[acyl-carrier-protein] synthetase  (n-C16:1) | Acyl carrier protein + ATP + Hexadecenoate (n-C16:1) => AMP + Cis-hexadec-9-enoyl-[acyl-carrier protein] (n-C16:1) + Diphosphate | cytosol | - | PODO_RS02895 [WP_051490936_1] | -
Acyl-[acyl-carrier-protein] synthetase  (n-C18:1) | Acyl carrier protein + ATP + Octadecenoate (n-C18:1) => AMP + Cis-octadec-11-enoyl-[acyl-carrier protein] (n-C18:1) + Diphosphate | cytosol | - | PODO_RS02895 [WP_051490936_1] | -
Acyl-[acyl-carrier-protein] synthetase  (n-C18:0) | Acyl carrier protein + ATP + Octadecanoate (n-C18:0) => AMP + Octadecanoyl-ACP (n-C18:0ACP) + Diphosphate | cytosol | 6.2.1.20 | PODO_RS02895 [WP_051490936_1] | -
Acyl-[acyl-carrier-protein] synthetase  (n-C12:0) | Acyl carrier protein + ATP + Dodecanoate (n-C12:0) => AMP + Dodecanoyl-ACP (n-C12:0ACP) + Diphosphate | cytosol | 6.2.1. | PODO_RS02895 [WP_051490936_1] | -
Acyl-[acyl-carrier-protein] synthetase  (n-C10:0) | Acyl carrier protein + ATP + Decanoate (n-C10:0) => AMP + Decanoyl-ACP (n-C10:0ACP) + Diphosphate | cytosol | 6.2.1.20 | PODO_RS02895 [WP_051490936_1] | -
Acyl-[acyl-carrier-protein] synthetase  (n-C8:0) | Acyl carrier protein + ATP + Octanoate (n-C8:0) => AMP + Octanoyl-ACP (n-C8:0ACP) + Diphosphate | cytosol | 6.2.1. | PODO_RS02895 [WP_051490936_1] | -
Trans-2-decenoyl-ACP isomerase | Trans-Dec-2-enoyl-[acyl-carrier protein] <=> Cis-dec-3-enoyl-[acyl-carrier protein] (n-C10:1) | cytosol | - | - | -
3-oxoacyl-[acyl-carrier-protein] synthase (n-C12:1) | Cis-dec-3-enoyl-[acyl-carrier protein] (n-C10:1) + H+ + Malonyl-[acyl-carrier protein] => 3-oxo-cis-dodec-5-enoyl-[acyl-carrier protein] + Acyl carrier protein + CO2 | cytosol | 2.3.1.41 | WP_036686488.1 or PODO_RS26180 [WP_038573358_1] or fabF [WP_076101782_1] | -
3-oxoacyl-[acyl-carrier-protein] reductase (n-C12:1) | 3-oxo-cis-dodec-5-enoyl-[acyl-carrier protein] + H+ + NADPH => (R)-3-hydroxy-cis-dodec-5-enoyl-[acyl-carrier protein] + NADP+ | cytosol | 1.1.1.100 | PODO_RS24855 [WP_036679791_1] or ymfI [WP_036688412_1] or PODO_RS10245 [WP_036689358_1] or PODO_RS10440 [WP_038569926_1] or PODO_RS21625 [WP_038572625_1] or PODO_RS29055 [WP_038573840_1] | -
3-hydroxyacyl-[acyl-carrier-protein] dehydratase (n-C12:1) | (R)-3-hydroxy-cis-dodec-5-enoyl-[acyl-carrier protein] => H2O + Trans-3-cis-5-dodecenoyl-[acyl-carrier protein] | cytosol | 4.2.1.61 | - | -
Enoyl-[acyl-carrier-protein] reductase (NADH) (n-C12:1) | H+ + NADH + Trans-3-cis-5-dodecenoyl-[acyl-carrier protein] => Cis-dodec-5-enoyl-[acyl-carrier protein] (n-C12:1) + NAD+ | cytosol | 1.3.1.9 | PODO_RS05940 [WP_038574185_1] | -
3-oxoacyl-[acyl-carrier-protein] synthase (n-C14:1) | Cis-dodec-5-enoyl-[acyl-carrier protein] (n-C12:1) + H+ + Malonyl-[acyl-carrier protein] => 3-oxo-cis-myristol-7-eoyl-[acyl-carrier protein] + Acyl carrier protein + CO2 | cytosol | 2.3.1.41 | WP_036686488.1 or PODO_RS26180 [WP_038573358_1] or fabF [WP_076101782_1] | -
3-oxoacyl-[acyl-carrier-protein] reductase (n-C14:1) | 3-oxo-cis-myristol-7-eoyl-[acyl-carrier protein] + H+ + NADPH => (R)-3-hydroxy-cis-myristol-7-eoyl-[acyl-carrier protein] + NADP+ | cytosol | 1.1.1.100 | PODO_RS24855 [WP_036679791_1] or ymfI [WP_036688412_1] or PODO_RS10245 [WP_036689358_1] or PODO_RS10440 [WP_038569926_1] or PODO_RS21625 [WP_038572625_1] or PODO_RS29055 [WP_038573840_1] | -
3-hydroxyacyl-[acyl-carrier-protein] dehydratase (n-C14:1) | (R)-3-hydroxy-cis-myristol-7-eoyl-[acyl-carrier protein] => H2O + Trans-3-cis-7-myristoleoyl-[acyl-carrier protein] | cytosol | 4.2.1.61 | - | -
Enoyl-[acyl-carrier-protein] reductase (NADH) (n-C14:1) | H+ + NADH + Trans-3-cis-7-myristoleoyl-[acyl-carrier protein] => NAD+ + Cis-tetradec-7-enoyl-[acyl-carrier protein] (n-C14:1) | cytosol | 1.3.1.9 | PODO_RS05940 [WP_038574185_1] | -
D-alanine-D-alanine ligase (reversible) | 2 D-Alanine + ATP <=> ADP + D-Alanyl-D-alanine + H+ + Phosphate | cytosol | 6.3.2.4 | PODO_RS05860 [WP_036681791_1] or PODO_RS03005 [WP_038568619_1] | -
UDP-N-acetylmuramoyl-L-alanyl-D-glutamyl-meso-2,6-diaminopimeloyl-D-alanyl-D-alanine synthetase | D-Alanyl-D-alanine + ATP + UDP-N-acetylmuramoyl-L-alanyl-D-gamma-glutamyl-meso-2,6-diaminopimelate => ADP + H+ + Phosphate + UDP-N-acetylmuramoyl-L-alanyl-D-glutamyl-meso-2,6-diaminopimeloyl-D-alanyl-D-alanine | cytosol | 6.3.2.10 | PODO_RS22660 [WP_038572862_1] | -
Phospho-N-acetylmuramoyl-pentapeptide-transferase (meso-2,6-diaminopimelate) | Undecaprenyl phosphate + UDP-N-acetylmuramoyl-L-alanyl-D-glutamyl-meso-2,6-diaminopimeloyl-D-alanyl-D-alanine => Undecaprenyl-diphospho-N-acetylmuramoyl-L-alanyl-D-glutamyl-meso-2,6-diaminopimeloyl-D-alanyl-D-alanine + UMP | cytosol | 2.7.8.13 | mraY [WP_038570646_1] or mraY [WP_038572861_1] | -
UDP-N-acetylglucosamine-N-acetylmuramyl-(pentapeptide)pyrophosphoryl-undecaprenol N-acetylglucosamine transferase | UDP-N-acetyl-D-glucosamine + Undecaprenyl-diphospho-N-acetylmuramoyl-L-alanyl-D-glutamyl-meso-2,6-diaminopimeloyl-D-alanyl-D-alanine => H+ + Undecaprenyl-diphospho-N-acetylmuramoyl-(N-acetylglucosamine)-L-ala-D-glu-meso-2,6-diaminopimeloyl-D-ala-D-ala + UDP | cytosol | 2.4.1.227 | PODO_RS06115 [WP_038569210_1] or murG [WP_038572859_1] | -
PBP substrate translocator | Undecaprenyl-diphospho-N-acetylmuramoyl-(N-acetylglucosamine)-L-ala-D-glu-meso-2,6-diaminopimeloyl-D-ala-D-ala [cytosol] <=> Undecaprenyl-diphospho-N-acetylmuramoyl-(N-acetylglucosamine)-L-ala-D-glu-meso-2,6-diaminopimeloyl-D-ala-D-ala [extracellular space] | several | - | - | -
Murein polymerizing transglycosylase 2 (three linked units) | Two linked disacharide pentapeptide murein units (uncrosslinked, middle of chain) + Undecaprenyl-diphospho-N-acetylmuramoyl-(N-acetylglucosamine)-L-ala-D-glu-meso-2,6-diaminopimeloyl-D-ala-D-ala => H+ + Three linked disacharide pentapeptide murein units (uncrosslinked, middle of chain) + Undecaprenyl diphosphate | extracellular space | - | PODO_RS27220 [WP_038573471_1] | -
Murein crosslinking transpeptidase 1A:(A2pm->D-ala) (periplasm) | Three linked disacharide pentapeptide murein units (uncrosslinked, middle of chain) => 2 D-Alanine + Three disacharide linked murein units (pentapeptide crosslinked tetrapeptide (A2pm->D-ala) tetrapeptide corsslinked tetrapeptide (A2pm->D-ala)) (middle of chain) | extracellular space | - | PODO_RS27220 [WP_038573471_1] | -
Murein D,D-carboxypeptidase (murein5px4px4p) (periplasm) | H2O + Three disacharide linked murein units (pentapeptide crosslinked tetrapeptide (A2pm->D-ala) tetrapeptide corsslinked tetrapeptide (A2pm->D-ala)) (middle of chain) => D-Alanine + Three disacharide linked murein units (tetrapeptide crosslinked tetrapeptide (A2pm->D-ala) & tetrapeptide corsslinked tetrapeptide (A2pm->D-ala)) (middle of chain) | extracellular space | 3.4.16.4 | WP_036676354.1 or WP_038574794.1 | -
Murein polymerizing transglycosylase | 2 Undecaprenyl-diphospho-N-acetylmuramoyl-(N-acetylglucosamine)-L-ala-D-glu-meso-2,6-diaminopimeloyl-D-ala-D-ala => 2 H+ + Two linked disacharide pentapeptide murein units (uncrosslinked, middle of chain) + 2 Undecaprenyl diphosphate | extracellular space | - | PODO_RS27220 [WP_038573471_1] | -
Murein crosslinking transpeptidase 1A:(A2pm->D-ala) (periplasm) | Two linked disacharide pentapeptide murein units (uncrosslinked, middle of chain) => D-Alanine + Two disacharide linked murein units, pentapeptide crosslinked tetrapeptide (A2pm->D-ala) (middle of chain) | extracellular space | - | PODO_RS27220 [WP_038573471_1] | -
Murein D,D-carboxypeptidase (murein5px4p) (periplasm) | H2O + Two disacharide linked murein units, pentapeptide crosslinked tetrapeptide (A2pm->D-ala) (middle of chain) => D-Alanine + Two disacharide linked murein units, tetrapeptide corsslinked tetrapeptide (A2pm->D-ala) (middle of chain) | extracellular space | 3.4.16.4 | WP_036676354.1 or WP_038574794.1 | -
Murein crosslinking transpeptidase 1B:(A2pm->A2pm) (periplasm) | Two linked disacharide pentapeptide murein units (uncrosslinked, middle of chain) => D-Alanyl-D-alanine + Two disacharide linked murein units, pentapeptide corsslinked tripeptide (A2pm->A2pm) (middle of chain) | extracellular space | - | PODO_RS27220 [WP_038573471_1] | -
Murein D,D-carboxypeptidase (murein5p5p) (periplasm) | H2O + Two linked disacharide pentapeptide murein units (uncrosslinked, middle of chain) => D-Alanine + Two linked disacharide pentapeptide and tetrapeptide murein units (uncrosslinked, middle of chain) | extracellular space | 3.4.16.4 | WP_036676354.1 or WP_038574794.1 | -
Murein D,D-carboxypeptidase (murein5p4p) (periplasm) | H2O + Two linked disacharide pentapeptide and tetrapeptide murein units (uncrosslinked, middle of chain) => D-Alanine + Two linked disacharide tetrapeptide murein units (uncrosslinked, middle of chain) | extracellular space | 3.4.16.4 | WP_036676354.1 or WP_038574794.1 | -
Fatty-acid-CoA ligase (decanoate transport via vectoral Co-A coupling) | ATP [cytosol] + CoA [cytosol] + Decanoate (n-C10:0) [periplasm] + H+ [periplasm] => AMP [cytosol] + Decanoyl-CoA (n-C10:0CoA) [cytosol] + H+ [cytosol] + Diphosphate [cytosol] | several | - | PODO_RS11285 [WP_038570107_1] or PODO_RS22160 [WP_038572758_1] | -
Fatty-acid-CoA thioesterase (decanoate) | Decanoyl-CoA (n-C10:0CoA) + H2O => CoA + Decanoate (n-C10:0) + H+ | cytosol | 3.1.2.2 | - | -
Fatty-acid-CoA ligase (dodecanoate transport via vectoral Co-A coupling) | ATP [cytosol] + CoA [cytosol] + Dodecanoate (n-C12:0) [periplasm] + H+ [periplasm] => AMP [cytosol] + Dodecanoyl-CoA (n-C12:0CoA) [cytosol] + H+ [cytosol] + Diphosphate [cytosol] | several | - | PODO_RS11285 [WP_038570107_1] or PODO_RS22160 [WP_038572758_1] | -
Fatty-acid-CoA ligase (tetradecanoate transport via vectoral Co-A coupling) | ATP [cytosol] + CoA [cytosol] + H+ [periplasm] + Tetradecanoate (n-C14:0) [periplasm] => AMP [cytosol] + H+ [cytosol] + Diphosphate [cytosol] + Tetradecanoyl-CoA (n-C14:0CoA) [cytosol] | several | - | PODO_RS11285 [WP_038570107_1] or PODO_RS22160 [WP_038572758_1] | -
Fatty-acid-CoA thioesterase (tetradecanoate) | H2O + Tetradecanoyl-CoA (n-C14:0CoA) => CoA + H+ + Tetradecanoate (n-C14:0) | cytosol | 3.1.2.2 | PODO_RS06145 [WP_052096840_1] | -
Fatty-acid-CoA ligase (tetradecenoate transport via vectoral Co-A coupling) | ATP [cytosol] + CoA [cytosol] + H+ [periplasm] + Tetradecenoate (n-C14:1) [periplasm] => AMP [cytosol] + H+ [cytosol] + Diphosphate [cytosol] + Tetradecenoyl-CoA (n-C14:1CoA) [cytosol] | several | - | PODO_RS11285 [WP_038570107_1] or PODO_RS22160 [WP_038572758_1] | -
Fatty-acid-CoA thioesterase (tetradecenoate) | H2O + Tetradecenoyl-CoA (n-C14:1CoA) => CoA + H+ + Tetradecenoate (n-C14:1) | cytosol | - | - | -
Fatty-acid-CoA ligase (hexadecanoate transport via vectoral Co-A coupling) | ATP [cytosol] + CoA [cytosol] + H+ [periplasm] + Hexadecanoate (n-C16:0) [periplasm] => AMP [cytosol] + H+ [cytosol] + Palmitoyl-CoA (n-C16:0CoA) [cytosol] + Diphosphate [cytosol] | several | - | PODO_RS11285 [WP_038570107_1] or PODO_RS22160 [WP_038572758_1] | -
Fatty-acid-CoA thioesterase (hexadecanoate) | H2O + Palmitoyl-CoA (n-C16:0CoA) => CoA + H+ + Hexadecanoate (n-C16:0) | cytosol | 3.1.2.22 | PODO_RS06145 [WP_052096840_1] | -
Fatty-acid-CoA ligase (hexadecenoate transport via vectoral Co-A coupling) | ATP [cytosol] + CoA [cytosol] + H+ [periplasm] + Hexadecenoate (n-C16:1) [periplasm] => AMP [cytosol] + H+ [cytosol] + Hexadecenoyl-CoA (n-C16:1CoA) [cytosol] + Diphosphate [cytosol] | several | - | PODO_RS11285 [WP_038570107_1] or PODO_RS22160 [WP_038572758_1] | -
Fatty-acid-CoA thioesterase (hexadecenoate) | H2O + Hexadecenoyl-CoA (n-C16:1CoA) => CoA + H+ + Hexadecenoate (n-C16:1) | cytosol | - | PODO_RS06145 [WP_052096840_1] | -
Fatty-acid-CoA ligase (octadecanoate transport via vectoral Co-A coupling) | ATP [cytosol] + CoA [cytosol] + H+ [periplasm] + Octadecanoate (n-C18:0) [periplasm] => AMP [cytosol] + H+ [cytosol] + Diphosphate [cytosol] + Stearoyl-CoA (n-C18:0CoA) [cytosol] | several | - | PODO_RS11285 [WP_038570107_1] or PODO_RS22160 [WP_038572758_1] | -
Fatty-acid-CoA thioesterase (octadecanoate) | H2O + Stearoyl-CoA (n-C18:0CoA) => CoA + H+ + Octadecanoate (n-C18:0) | cytosol | 3.1.2.2 | - | -
Fatty-acid-CoA ligase (octadecenoate transport via vectoral Co-A coupling) | ATP [cytosol] + CoA [cytosol] + H+ [periplasm] + Octadecenoate (n-C18:1) [periplasm] => AMP [cytosol] + H+ [cytosol] + Octadecenoyl-CoA (n-C18:1CoA) [cytosol] + Diphosphate [cytosol] | several | - | PODO_RS11285 [WP_038570107_1] or PODO_RS22160 [WP_038572758_1] | -
Fatty-acid-CoA thioesterase (octadecenoate) | H2O + Octadecenoyl-CoA (n-C18:1CoA) => CoA + H+ + Octadecenoate (n-C18:1) | cytosol | - | - | -
Fatty-acid-CoA ligase (hexanoate transport via vectoral Co-A coupling) | ATP [cytosol] + CoA [cytosol] + H+ [periplasm] + Hexanoate (n-C6:0) [periplasm] => AMP [cytosol] + H+ [cytosol] + Hexanoyl-CoA (n-C6:0CoA) [cytosol] + Diphosphate [cytosol] | several | - | PODO_RS11285 [WP_038570107_1] or PODO_RS22160 [WP_038572758_1] | -
Fatty-acid-CoA ligase (octanoate transport via vectoral Co-A coupling) | ATP [cytosol] + CoA [cytosol] + H+ [periplasm] + Octanoate (n-C8:0) [periplasm] => AMP [cytosol] + H+ [cytosol] + Octanoyl-CoA (n-C8:0CoA) [cytosol] + Diphosphate [cytosol] | several | - | PODO_RS11285 [WP_038570107_1] or PODO_RS22160 [WP_038572758_1] | -
Fatty-acid-CoA thioesterase (octanoate) | H2O + Octanoyl-CoA (n-C8:0CoA) => CoA + H+ + Octanoate (n-C8:0) | cytosol | - | - | -
Glucosamine-1-phosphate N-acetyltransferase | Acetyl-CoA + D-Glucosamine 1-phosphate => N-Acetyl-D-glucosamine 1-phosphate + CoA + H+ | cytosol | 2.3.1.157 | glmU [WP_038568015_1] or PODO_RS27705 [WP_038573596_1] | -
UDP-N-acetylglucosamine diphosphorylase | N-Acetyl-D-glucosamine 1-phosphate + H+ + UTP => Diphosphate + UDP-N-acetyl-D-glucosamine | cytosol | 2.7.7.23 | glmU [WP_038568015_1] or PODO_RS27705 [WP_038573596_1] | -
UDP-N-acetylglucosamine 1-carboxyvinyltransferase | Phosphoenolpyruvate + UDP-N-acetyl-D-glucosamine => Phosphate + UDP-N-acetyl-3-O-(1-carboxyvinyl)-D-glucosamine | cytosol | 2.5.1.7 | PODO_RS00610 [WP_036679932_1] or murA [WP_036681554_1] or murA [WP_036683642_1] | -
UDP-N-acetylenolpyruvoylglucosamine reductase | H+ + NADPH + UDP-N-acetyl-3-O-(1-carboxyvinyl)-D-glucosamine => NADP+ + UDP-N-acetylmuramate | cytosol | 1.3.1.98 | murB [WP_036687548_1] | -
UDP-N-acetylmuramoyl-L-alanine synthetase | L-Alanine + ATP + UDP-N-acetylmuramate => ADP + H+ + Phosphate + UDP-N-acetylmuramoyl-L-alanine | cytosol | 6.3.2.8 | murC [WP_036685137_1] | -
UDP-N-acetylmuramoyl-L-alanyl-D-glutamate synthetase | ATP + D-Glutamate + UDP-N-acetylmuramoyl-L-alanine => ADP + H+ + Phosphate + UDP-N-acetylmuramoyl-L-alanyl-D-glutamate | cytosol | 6.3.2.9 | murD [WP_036683650_1] | -
UDP-N-acetylmuramoyl-L-alanyl-D-glutamyl-meso-2,6-diaminopimelate synthetase | Meso-2,6-Diaminoheptanedioate + ATP + UDP-N-acetylmuramoyl-L-alanyl-D-glutamate => ADP + H+ + Phosphate + UDP-N-acetylmuramoyl-L-alanyl-D-gamma-glutamyl-meso-2,6-diaminopimelate | cytosol | 6.3.2.13 | PODO_RS22665 [WP_038572864_1] | -
Alpha-D-glucose cytidylyltransferase | CTP + D-Glucose 1-phosphate + H+ <=> Diphosphate + CDP-glucose | cytosol | 2.7.7.33 | - | -
CDP glucose 4 6 dehydratase | CDP-glucose => H2O + CDP-4-dehydro-6-deoxy-D-glucose | cytosol | 4.2.1.45 | - | -
CDP 4 dehydro 6 deoxyglucose reductase | H+ + NADH + CDP-4-dehydro-6-deoxy-D-glucose => H2O + NAD+ + CDP-4-dehydro-3-6-dideoxy-D-glucose | cytosol | - | - | -
CDP abequose synthase | H+ + NADH + CDP-4-dehydro-3-6-dideoxy-D-glucose => NAD+ + CDP-abequose | cytosol | - | - | -
Glucose-1-phosphate thymidylyltransferase | DTTP + D-Glucose 1-phosphate + H+ => DTDPglucose + Diphosphate | cytosol | 2.7.7.24 | rfbA [WP_036685112_1] or PODO_RS24775 [WP_038573158_1] or rfbA [WP_038573503_1] | -
DTDPglucose 4,6-dehydratase | DTDPglucose => DTDP-4-dehydro-6-deoxy-D-glucose + H2O | cytosol | 4.2.1.46 | PODO_RS24685 [WP_036679704_1] or rfbB [WP_038573487_1] | -
DTDP-4-dehydrorhamnose 3,5-epimerase | DTDP-4-dehydro-6-deoxy-D-glucose => DTDP-4-dehydro-6-deoxy-L-mannose | cytosol | 5.1.3.13 | rfbC [WP_038573047_1] or rfbC [WP_038573489_1] | -
DTDP-4-dehydrorhamnose reductase | DTDP-4-dehydro-6-deoxy-L-mannose + H+ + NADPH => DTDP-L-rhamnose + NADP+ | cytosol | 1.1.1.133 | PODO_RS24680 [WP_036679702_1] or rfbD [WP_038573485_1] | -
UTP-glucose-1-phosphate uridylyltransferase (irreversible) | D-Glucose 1-phosphate + H+ + UTP => Diphosphate + UDPglucose | cytosol | 2.7.7.9 | galU [WP_036676615_1] or galU [WP_036678633_1] or WP_038568588.1 | -
UDPglucose 6-dehydrogenase | H2O + 2 NAD+ + UDPglucose => 3 H+ + 2 NADH + UDP-D-glucuronate | cytosol | 1.1.1.22 | PODO_RS04600 [WP_036676589_1] or PODO_RS27715 [WP_038573600_1] | -
Glutamine-fructose-6-phosphate transaminase | D-Fructose 6-phosphate + L-Glutamine => D-Glucosamine 6-phosphate + L-Glutamate | cytosol | 2.6.1.16 | PODO_RS24630 [WP_036679688_1] or glmS [WP_036681297_1] | -
Phosphoglucosamine mutase | D-Glucosamine 1-phosphate <=> D-Glucosamine 6-phosphate | cytosol | 5.4.2.10 | glmM [WP_036681292_1] | -
Glutamate racemase | D-Glutamate <=> L-Glutamate | cytosol | 5.1.1.3 | racE [WP_036689641_1] | -
Mannose-1-phosphate guanylyltransferase (GDP) | GDP + H+ + D-Mannose 1-phosphate => GDP-D-mannose + Phosphate | cytosol | 2.7.7.22 | PODO_RS04605 [WP_036676586_1] or PODO_RS01515 [WP_036687341_1] | -
Murein D,D-carboxypeptidase (murein5p3p) (periplasm) | H2O + Two linked disacharide pentapeptide and tripeptide murein units (uncrosslinked, middle of chain) => D-Alanine + Two linked disacharide tetrapeptide and tripeptide murein units (uncrosslinked, middle of chain) | extracellular space | 3.4.16.4 | WP_036676354.1 or WP_038574794.1 | -
O-antigen Acetyl-Transferase | Acetyl-CoA + Undecaprenyl diphosphate galactose-rhamnose-mannose-abequose => CoA + Undecaprenyl diphosphate galactose-rhamnose-mannose-abequose-acetyl | cytosol | - | - | -
Undecaprenyl-diphosphatase | H2O + Undecaprenyl diphosphate => H+ + Phosphate + Undecaprenyl phosphate | cytosol | - | PODO_RS21335 [WP_036682972_1] or PODO_RS18895 [WP_036688882_1] or PODO_RS02345 [WP_038568497_1] | -

Genes: PODO_RS24855, ymfI, PODO_RS10245, PODO_RS10440, PODO_RS21625, PODO_RS29055, WP_036686488.1, PODO_RS26180, fabF, PODO_RS02895, PODO_RS05860, PODO_RS03005, PODO_RS05940, PODO_RS06145, PODO_RS11285, PODO_RS22160, glmU, PODO_RS27705, rfbA, PODO_RS24775, galU, WP_038568588.1, PODO_RS24630, glmS, racE, PODO_RS04605, PODO_RS01515, PODO_RS27220, WP_036676354.1, WP_038574794.1, mraY, glmM, rfbC, PODO_RS24680, rfbD, PODO_RS24685, rfbB, PODO_RS22665, PODO_RS00610, murA, PODO_RS06115, murG, murD, murC, murB, PODO_RS21335, PODO_RS18895, PODO_RS02345, PODO_RS04600, PODO_RS27715, PODO_RS22660